# Protein translocation > mitochondrion > outer mitochondrion membrane TOM translocation system > component Tom7

Organism: Salvia bowleyana
Source: MapMan bin assignment (PLAZA 5.0)

Genes assigned to this bin (1):
- SalBow5G1850

Identifier: 23.2.1.3
Parent bin: Protein translocation > mitochondrion > outer mitochondrion membrane TOM translocation system
